A KEGG organism pathway
Organism: Saccharomycodes ludwigii (Eukaryotes > Fungi > Ascomycetes > Saccharomycetes)
Projected from a reference pathway through KEGG orthologs, so not all of it need apply to this organism.

Genes:
SCDLUD_001858: hypothetical protein [K02977]
SCDLUD_002227: hypothetical protein [K03178; EC 6.2.1.45]
SCDLUD_000024: hypothetical protein [K10684; EC 6.2.1.45]
SCDLUD_003251: hypothetical protein [K10685; EC 6.2.1.45]
SCDLUD_000980: hypothetical protein [K10573; EC 2.3.2.23]
SCDLUD_000457: hypothetical protein [K06688; EC 2.3.2.23]

Name of this pathway: Ubiquitin mediated proteolysis - Saccharomycodes ludwigii
KEGG pathway slud04120
Class: Genetic Information Processing > Folding, sorting and degradation
